Acarbose and validamycin biosynthesis - Hoylesella buccalis
KEGG pathway pbuc00525
Organism: Hoylesella buccalis (Prokaryotes > Bacteria > Bacteroidota > Hoylesella)
The steps and any description are KEGG's general ones. This genome's genes are matched to them by orthology.
Class: Metabolism > Biosynthesis of other secondary metabolites

## Reactions
- D-Glucose 1-phosphate => dTDP-glucose. dTTP + D-Glucose 1-phosphate <=> Diphosphate + dTDP-glucose (R02328, EC 2.7.7.24). Catalysed by glucose-1-phosphate thymidylyltransferase: rfbA (LK429_12045).
- dTDP-glucose => dTDP-4-oxo-6-deoxy-D-glucose. dTDP-glucose <=> dTDP-4-oxo-6-deoxy-D-glucose + H2O (R06513, EC 4.2.1.46). Catalysed by dTDP-glucose 4,6-dehydratase: rfbB (LK429_00935).
